Organism: Acer truncatum
Source: MapMan bin assignment (PLAZA 5.0)

Genes assigned to this bin (1):
- Atru.chr8.2328

MapMan bin: DNA damage response > homologous recombination repair (HR) > BRCC DNA-damage response complex > component BRCA2
Identifier: 14.3.2.1
Parent bin: DNA damage response > homologous recombination repair (HR) > BRCC DNA-damage response complex
